Organism: Desulfurella multipotens. Proteins placed by automatic annotation (unreviewed entries).

Sub-pathway: D-glyceraldehyde 3-phosphate and beta-D-fructose 6-phosphate from D-ribose 5-phosphate and D-xylulose 5-phosphate (non-oxidative stage)
Step 2 of 3: transaldolase (EC 2.2.1.2). Genes: tal (SAMN05660835_00807, A0A1G6LGF0)
  D-sedoheptulose 7-phosphate + D-glyceraldehyde 3-phosphate = D-erythrose 4-phosphate + beta-D-fructose 6-phosphate [RHEA:17053]

Pathway: pentose phosphate pathway (carbohydrate degradation) in Desulfurella multipotens.
